One subsystem of EMBL GEMs Rhizobium larrymoorei ATCC 51759, a genome-scale metabolic model of Rhizobium larrymoorei ATCC 51759: 12 reactions and 9 genes.
The model file names no subsystems; reactions are grouped by the subsystem or pathway that their identifiers have in BiGG, VMH, KEGG or MetaCyc, so a group may be only a fragment of its pathway.

- H2O + Two linked disacharide pentapeptide and tripeptide murein units (uncrosslinked, middle of chain) => D-Alanine + Two linked disacharide tetrapeptide and tripeptide murein units (uncrosslinked, middle of chain) in the periplasm. Murein D,D-carboxypeptidase (murein5p3p) (periplasm) (EC 3.4.16.4), encoded by WP_027673184.1 or WP_027676617.1 or WP_084631633.1.
- H2O + Two linked disacharide tetrapeptide and tripeptide murein units (uncrosslinked, middle of chain) => D-Alanine + Two linked disacharide tripeptide murein units (uncrosslinked, middle of chain) in the periplasm. Murein L,D-carboxypeptidase (murein4p3p) (periplasm) (EC 3.4.17.13), no gene assigned.
- 2 Undecaprenyl-diphospho-N-acetylmuramoyl-(N-acetylglucosamine)-L-ala-D-glu-meso-2,6-diaminopimeloyl-D-ala-D-ala [cytosol] => 2 H+ [cytosol] + 2 Undecaprenyl diphosphate [cytosol] + Two linked disacharide pentapeptide murein units (uncrosslinked, middle of chain) [periplasm]. Murein polymerizing transglycosylase, encoded by WP_027673324.1 or WP_027674375.1 or WP_027674581.1 or WP_027674693.1 or (WP_027674454.1 and WP_027674693.1).
- Two linked disacharide pentapeptide murein units (uncrosslinked, middle of chain) => D-Alanine + Two disacharide linked murein units, pentapeptide crosslinked tetrapeptide (A2pm->D-ala) (middle of chain) in the periplasm. Murein crosslinking transpeptidase 1A:(A2pm->D-ala) (periplasm), no gene assigned.
- H2O + Two disacharide linked murein units, pentapeptide crosslinked tetrapeptide (A2pm->D-ala) (middle of chain) => D-Alanine + Two disacharide linked murein units, tetrapeptide corsslinked tetrapeptide (A2pm->D-ala) (middle of chain) in the periplasm. Murein D,D-carboxypeptidase (murein5px4p) (periplasm) (EC 3.4.16.4), encoded by WP_027673184.1 or WP_027676617.1 or WP_084631633.1.
- Two linked disacharide pentapeptide murein units (uncrosslinked, middle of chain) => D-Alanyl-D-alanine + Two disacharide linked murein units, pentapeptide corsslinked tripeptide (A2pm->A2pm) (middle of chain) in the periplasm. Murein crosslinking transpeptidase 1B:(A2pm->A2pm) (periplasm), no gene assigned.
- H2O + Two linked disacharide pentapeptide murein units (uncrosslinked, middle of chain) => D-Alanine + Two linked disacharide pentapeptide and tetrapeptide murein units (uncrosslinked, middle of chain) in the periplasm. Murein D,D-carboxypeptidase (murein5p5p) (periplasm) (EC 3.4.16.4), encoded by WP_027673184.1 or WP_027676617.1 or WP_084631633.1.
- H2O + Two linked disacharide pentapeptide and tetrapeptide murein units (uncrosslinked, middle of chain) => D-Alanine + Two linked disacharide tetrapeptide murein units (uncrosslinked, middle of chain) in the periplasm. Murein D,D-carboxypeptidase (murein5p4p) (periplasm) (EC 3.4.16.4), encoded by WP_027673184.1 or WP_027676617.1 or WP_084631633.1.
- H2O + Two linked disacharide tetrapeptide murein units (uncrosslinked, middle of chain) => D-Alanine + Two linked disacharide tetrapeptide and tripeptide murein units (uncrosslinked, middle of chain) in the periplasm. Murein L,D-carboxypeptidase (murein4p4p) (periplasm) (EC 3.4.17.13), no gene assigned.
- Undecaprenyl-diphospho-N-acetylmuramoyl-(N-acetylglucosamine)-L-ala-D-glu-meso-2,6-diaminopimeloyl-D-ala-D-ala [cytosol] + Two linked disacharide pentapeptide murein units (uncrosslinked, middle of chain) [periplasm] => H+ [cytosol] + Undecaprenyl diphosphate [cytosol] + Three linked disacharide pentapeptide murein units (uncrosslinked, middle of chain) [periplasm]. Murein polymerizing transglycosylase 2 (three linked units), encoded by WP_027674693.1 or WP_084631416.1 or (WP_027674454.1 and WP_027674693.1).
- Three linked disacharide pentapeptide murein units (uncrosslinked, middle of chain) => 2 D-Alanine + Three disacharide linked murein units (pentapeptide crosslinked tetrapeptide (A2pm->D-ala) tetrapeptide corsslinked tetrapeptide (A2pm->D-ala)) (middle of chain) in the periplasm. Murein crosslinking transpeptidase 1A:(A2pm->D-ala) (periplasm), no gene assigned.
- H2O + Three disacharide linked murein units (pentapeptide crosslinked tetrapeptide (A2pm->D-ala) tetrapeptide corsslinked tetrapeptide (A2pm->D-ala)) (middle of chain) => D-Alanine + Three disacharide linked murein units (tetrapeptide crosslinked tetrapeptide (A2pm->D-ala) & tetrapeptide corsslinked tetrapeptide (A2pm->D-ala)) (middle of chain) in the periplasm. Murein D,D-carboxypeptidase (murein5px4px4p) (periplasm) (EC 3.4.16.4), encoded by WP_027673184.1 or WP_027676617.1 or WP_084631633.1.

Subsystem: Murein Biosynthesis